Protein homeostasis > ubiquitin-proteasome system > ubiquitin-fold protein conjugation > ubiquitin conjugation (ubiquitylation) > ubiquitin-ligase E3 activities > RING-domain E3 ligase activities > E3 ubiquitin ligase (BRG)
Eragrostis curvula, MapMan bin assignment (PLAZA 5.0)

Identifier: 19.2.2.1.4.3.11
Parent bin: Protein homeostasis > ubiquitin-proteasome system > ubiquitin-fold protein conjugation > ubiquitin conjugation (ubiquitylation) > ubiquitin-ligase E3 activities > RING-domain E3 ligase activities

Genes assigned to this bin (2):
- EJB05_50187
- EJB05_50192
